Organism: Zea mays
Source: MapMan bin assignment (MapMan store resource 537)

A1-class protease (111):
LOC103653285, LOC100280605, LOC103653410, LOC100280169, Zm00001d040433, LOC100193604, Zm00001d045852, Zm00001d051855, LOC100286141, LOC103653344, LOC100192462, LOC100193034, LOC100383488, LOC100281436, Zm00001d037567, LOC103651015, LOC103631388, LOC100283580, LOC100273869, LOC103637970, LOC100286054, LOC103645762, LOC103634374, LOC100279940, LOC100383437,
LOC103651531, Zm00001d025560, LOC103650102, LOC100280323, LOC103639914, LOC100282776, Zm00001d036827, LOC100382594, LOC103647650, Zm00001d016805, LOC542088, LOC100383486, LOC100273195, LOC100193320, LOC100273550, LOC103636276, LOC103632922, LOC100216735, LOC103650533, LOC100382179, LOC103654012, LOC100274575, LOC100280120, LOC100282399, LOC103645370,
LOC100281574, Zm00001d037952, LOC100382383, LOC103627659, LOC100282851, LOC103638316, LOC103634875, LOC103639193, LOC100191895, Zm00001d043617, LOC103630716, Zm00001d053001, LOC100283965, LOC100283967, Zm00001d016476, Zm00001d045849, LOC103640847, LOC100272818, Zm00001d045831, LOC103633615, Zm00001d032898, LOC103630050, LOC100279988, LOC100191623, LOC100272542,
LOC103645760, LOC100280633, LOC101027224, LOC103648374, Zm00001d004699, LOC103636512, LOC100274178, LOC100273835, LOC103642777, LOC100304289, LOC100285048, LOC100191778, LOC103654013, LOC100384173, LOC103631392, LOC103631393, Zm00001d038151, LOC100193625, LOC100284558, LOC103629894, LOC103636310, LOC100382168, LOC100284362, Zm00001d015335, LOC100194195,
LOC100280814, Zm00001d044967, LOC100384018, LOC100273634, LOC100273432, LOC109940156, LOC100501208, LOC100191400, LOC100501808, LOC103637897, Zm00001d025554

MapMan bin: Protein homeostasis > proteolysis > aspartic-type peptidase activities
Identifier: 19.4.3
Parent bin: Protein homeostasis > proteolysis
Child terms with annotated genes: Protein homeostasis > proteolysis > aspartic-type peptidase activities > A1-class protease (Pepsin) (111)
